Pathway: Nicotinate and nicotinamide metabolism - Sphingomonas qomolangmaensis
KEGG pathway sqo00760
Organism: Sphingomonas qomolangmaensis (Prokaryotes > Bacteria > Alphaproteobacteria > Sphingomonas)
Derived from the reference map by orthology, which does not show that the pathway is active here.
Class: Metabolism > Metabolism of cofactors and vitamins

## NAD biosynthesis, aspartate => quinolinate => NAD (module M00115, complete in this genome)
Step 1: L-Aspartate => Iminoaspartate. L-Aspartate + Oxygen <=> Iminoaspartate + Hydrogen peroxide (R00481, EC 1.4.3.16). Catalysed by L-aspartate oxidase: nadB (NMP03_12535).
Step 2: Iminoaspartate => Quinolinate. Quinolinate + 2 H2O + Orthophosphate <=> Iminoaspartate + Glycerone phosphate (R04292, EC 2.5.1.72). Catalysed by quinolinate synthase: nadA (NMP03_06605).
Step 3: Quinolinate => Nicotinate D-ribonucleotide. Nicotinate D-ribonucleotide + Diphosphate + CO2 <=> Quinolinate + 5-Phospho-alpha-D-ribose 1-diphosphate (R03348, EC 2.4.2.19). Catalysed by nicotinate-nucleotide pyrophosphorylase (carboxylating): nadC (NMP03_06600).
Step 4: Nicotinate D-ribonucleotide <=> Deamino-NAD+. ATP + Nicotinate D-ribonucleotide <=> Diphosphate + Deamino-NAD+ (R03005, EC 2.7.7.18). Catalysed by nicotinate-nucleotide adenylyltransferase: NMP03_11805.
Step 5: Deamino-NAD+ => NAD+. ATP + Deamino-NAD+ + L-Glutamine + H2O <=> AMP + Diphosphate + NAD+ + L-Glutamate (R00257, EC 6.3.5.1). Catalysed by NAD+ synthase (glutamine-hydrolysing): NMP03_07335.

## Further reactions
  Nicotinate => 6-Hydroxynicotinate. Nicotinate + H2O + 2 Ferricytochrome <=> 6-Hydroxynicotinate + 2 Ferrocytochrome + 2 H+ (R09473, EC 1.17.2.1). Catalysed by nicotinate dehydrogenase subunit A: NMP03_06075.
  Succinate semialdehyde => Succinate. Succinate semialdehyde + NAD+ + H2O <=> Succinate + NADH + H+ (R00713, EC 1.2.1.16). Catalysed by succinate-semialdehyde dehydrogenase / glutarate-semialdehyde dehydrogenase: NMP03_02550.
  Succinate semialdehyde => Succinate. Succinate semialdehyde + NADP+ + H2O <=> Succinate + NADPH + H+ (R00714, EC 1.2.1.16, 1.2.1.79). Catalysed by succinate-semialdehyde dehydrogenase / glutarate-semialdehyde dehydrogenase: NMP03_02550.
  Nicotinate D-ribonucleotide => Nicotinate D-ribonucleoside. Nicotinate D-ribonucleotide + H2O <=> Nicotinate D-ribonucleoside + Orthophosphate (R03346, EC 3.1.3.5). Catalysed by 5'/3'-nucleotidase: surE (NMP03_04935).
  Deamino-NAD+ => Nicotinate D-ribonucleotide. Deamino-NAD+ + H2O <=> AMP + Nicotinate D-ribonucleotide (R03004, EC 3.6.1.22, 3.6.1.9). Catalysed by NAD+ diphosphatase: nudC (NMP03_11460); nucleoside triphosphate diphosphatase: mazG (NMP03_04365).
  NAD+ => Nicotinamide D-ribonucleotide. NAD+ + H2O <=> AMP + Nicotinamide D-ribonucleotide (R00103, EC 3.6.1.22, 3.6.1.9). Catalysed by NAD+ diphosphatase: nudC; nucleoside triphosphate diphosphatase: mazG.
  Nicotinamide D-ribonucleotide <=> NAD+. ATP + Nicotinamide D-ribonucleotide <=> Diphosphate + NAD+ (R00137, EC 2.7.7.18). Catalysed by nicotinate-nucleotide adenylyltransferase: NMP03_11805.
  NAD+ => NADP+. ATP + NAD+ <=> ADP + NADP+ (R00104, EC 2.7.1.23). Catalysed by NAD+ kinase: NMP03_05125.
  NAD+ => Nicotinamide. NAD+ + Histone N6-acetyl-L-lysine + H2O <=> Nicotinamide + Histone-L-lysine + O-Acetyl-ADP-ribose + H+ (R10633, EC 2.3.1.286). Catalysed by NAD-dependent protein deacetylase/lipoamidase: NMP03_14825.
  NAD+ => Nicotinamide. NAD+ + Protein N6-acetyl-L-lysine + H2O <=> Nicotinamide + Protein lysine + O-Acetyl-ADP-ribose + H+ (R10634, EC 2.3.1.286). Catalysed by NAD-dependent protein deacetylase/lipoamidase: NMP03_14825.
  NAD+ <=> NADP+. NADPH + NAD+ + H+ <=> NADP+ + NADH + H+ (R13176, EC 7.1.1.1). Catalysed by proton-translocating NAD(P)+ transhydrogenase subunit alpha: NMP03_14915, NMP03_14930; proton-translocating NAD(P)+ transhydrogenase subunit beta: NMP03_14935.
  Nicotinamide D-ribonucleotide => Nicotinate D-ribonucleotide. Nicotinamide D-ribonucleotide + H2O <=> Nicotinate D-ribonucleotide + Ammonia (R02322, EC 3.5.1.42). Catalysed by nicotinamide-nucleotide amidase: NMP03_04415.
  Nicotinamide D-ribonucleotide => Nicotinamide-beta-riboside. Nicotinamide D-ribonucleotide + H2O <=> Nicotinamide-beta-riboside + Orthophosphate (R02323, EC 3.1.3.5). Catalysed by 5'/3'-nucleotidase: surE.

## Modules complete in this genome
  NAD biosynthesis, aspartate => quinolinate => NAD (M00115)
